Methylglyoxal Metabolism in Methylocapsa acidiphila B2
Subsystem of EMBL GEMs Methylocapsa acidiphila B2, a genome-scale metabolic model of Methylocapsa acidiphila B2. It holds 4 reactions and 4 genes.
The model file names no subsystems; reactions are grouped by the subsystem or pathway that their identifiers have in BiGG, VMH, KEGG or MetaCyc, so a group may be only a fragment of its pathway.

reaction | equation | compartment | EC | gene rule | PMID
MGSA: Methylglyoxal synthase | Dihydroxyacetone phosphate -> Methylglyoxal + Phosphate | cytosol | 4.2.3.3 | none (spontaneous) | -
ALR2: Aldose reductase (methylglyoxal) | H+ + Methylglyoxal + Nicotinamide adenine dinucleotide phosphate - reduced -> Acetol + Nicotinamide adenine dinucleotide phosphate | cytosol | 1.1.1.- | WP_026608329.1 | -
LGTHL: Lactoylglutathione lyase | Reduced glutathione + Methylglyoxal -> (R)-S-Lactoylglutathione | cytosol | 4.4.1.5 | WP_026606147.1 | -
GLYOX: Hydroxyacylglutathione hydrolase | H2O + (R)-S-Lactoylglutathione -> Reduced glutathione + H+ + D-Lactate | cytosol | 3.1.2.6 | WP_026607131.1 or WP_026607137.1 | -